RNA polymerase in Shouchella clausii DSM 8716

Genome GCF_002250115.1 (Bacilli); 10 of 16 orthologous groups present.

- RpoA, DNA-directed RNA polymerase, alpha subunit/40 kD subunit (COG0202): BC8716_RS05590 (WP_035202235.1, 314 aa), BC8716_RS18300 (WP_094428030.1, 96 aa)
- RpoB, DNA-directed RNA polymerase, beta subunit/140 kD subunit (COG0085): BC8716_RS05765 (WP_094424302.1, 1180 aa)
- RpoC, DNA-directed RNA polymerase, beta' subunit/160 kD subunit (COG0086): BC8716_RS05760 (WP_094424301.1, 1206 aa)
- RpoD, DNA-directed RNA polymerase, sigma subunit (sigma70/sigma32) (COG0568): BC8716_RS19925 (WP_011246534.1, 373 aa)
- RpoE, DNA-directed RNA polymerase specialized sigma subunit, sigma24 family (COG1595): BC8716_RS01365 (WP_094423627.1, 282 aa), BC8716_RS02715 (WP_094423821.1, 192 aa), BC8716_RS05275 (WP_011245102.1, 187 aa), BC8716_RS05810 (WP_062751242.1, 220 aa), BC8716_RS06390 (WP_169715917.1, 199 aa), BC8716_RS06945 (WP_094424458.1, 179 aa), BC8716_RS18375 (WP_094428058.1, 180 aa), BC8716_RS20855 (WP_094428798.1, 151 aa)
- RpoE, DNA-directed RNA polymerase, delta subunit (COG3343): BC8716_RS07835 (WP_094429197.1, 168 aa)
- RpoEps, DNA-dependent RNA polymerase auxiliary subunit epsilon (COG5503): BC8716_RS15895 (WP_094427252.1, 69 aa)
- RpoN, DNA-directed RNA polymerase specialized sigma subunit, sigma54 homolog (COG1508): BC8716_RS12735 (WP_094426212.1, 445 aa)
- RpoZ, DNA-directed RNA polymerase, subunit K/omega (COG1758): BC8716_RS16420 (WP_094427431.1, 70 aa)
- FliA, DNA-directed RNA polymerase specialized sigma subunit (COG1191): BC8716_RS02280 (WP_011245671.1, 261 aa), BC8716_RS16875 (WP_094427586.1, 254 aa)
Not found in this genome: RpoF (COG1460), RPB5 (COG2012), RPB7 (COG1095), RPB9 (COG1594), RPB11 (COG1761), RPC10 (COG1996)
